# Pentose phosphate pathway - Skermanella cutis
KEGG pathway skt00030
Organism: Skermanella cutis (Prokaryotes > Bacteria > Alphaproteobacteria > Skermanella)
Derived from the reference map by orthology, which does not show that the pathway is active here.
Class: Metabolism > Carbohydrate metabolism

Pentose phosphate pathway, non-oxidative phase, fructose-6P => ribose-5P (module M00007, complete in this genome)
(1) D-Fructose 6-phosphate + D-Glyceraldehyde 3-phosphate <=> D-Erythrose 4-phosphate + D-Xylulose 5-phosphate (R01067, EC 2.2.1.1). Catalysed by transketolase: tkt (IGS68_15430), tkt (IGS68_16000), IGS68_16030, IGS68_16035, tkt (IGS68_23920).
(2) D-Erythrose 4-phosphate + D-Fructose 6-phosphate <=> Sedoheptulose 7-phosphate + D-Glyceraldehyde 3-phosphate. Sedoheptulose 7-phosphate + D-Glyceraldehyde 3-phosphate <=> D-Erythrose 4-phosphate + D-Fructose 6-phosphate (R08575, EC 2.2.1.2). Catalysed by transaldolase: fsa (IGS68_23475).
(3) Sedoheptulose 7-phosphate + D-Glyceraldehyde 3-phosphate <=> D-Ribose 5-phosphate + D-Xylulose 5-phosphate (R01641, EC 2.2.1.1). Catalysed by transketolase: tkt, IGS68_16030, IGS68_16035.
(4) D-Xylulose 5-phosphate <=> D-Ribulose 5-phosphate. D-Ribulose 5-phosphate <=> D-Xylulose 5-phosphate (R01529, EC 5.1.3.1). Catalysed by ribulose-phosphate 3-epimerase: rpe (IGS68_23900), IGS68_27310.
(5) D-Ribulose 5-phosphate <=> D-Ribose 5-phosphate. D-Ribose 5-phosphate <=> D-Ribulose 5-phosphate (R01056, EC 5.3.1.6). Catalysed by ribose 5-phosphate isomerase B: rpiB (IGS68_23765).

Pentose phosphate pathway (Pentose phosphate cycle) (module M00004, partly present)
(1) beta-D-Glucose 6-phosphate => D-Glucono-1,5-lactone 6-phosphate. beta-D-Glucose 6-phosphate + NADP+ <=> D-Glucono-1,5-lactone 6-phosphate + NADPH + H+ (R02736, EC 1.1.1.363, 1.1.1.49). Catalysed by glucose-6-phosphate 1-dehydrogenase: zwf (IGS68_15210). Alternatively: beta-D-Glucose 6-phosphate + NAD+ <=> D-Glucono-1,5-lactone 6-phosphate + NADH + H+ (R10907, EC 1.1.1.363). Catalysed by glucose-6-phosphate 1-dehydrogenase: zwf.
(2) D-Glucono-1,5-lactone 6-phosphate => 6-Phospho-D-gluconate. Reaction R02035. No gene is listed for this step.
(3) 6-Phospho-D-gluconate => D-Ribulose 5-phosphate. Reaction R01528 or R10221. No gene is listed for this step.
(4) D-Ribulose 5-phosphate <=> D-Xylulose 5-phosphate. Reaction R01529 (rpe, IGS68_27310), as in step 4 of module M00007.
(5) From the product of step 3: D-Ribulose 5-phosphate <=> D-Ribose 5-phosphate. Reaction R01056 (rpiB), as in step 5 of module M00007.
(6) D-Ribose 5-phosphate + D-Xylulose 5-phosphate <=> Sedoheptulose 7-phosphate + D-Glyceraldehyde 3-phosphate. Reaction R01641 (tkt, IGS68_16030, IGS68_16035), as in step 3 of module M00007.
(7) Sedoheptulose 7-phosphate + D-Glyceraldehyde 3-phosphate <=> D-Erythrose 4-phosphate + D-Fructose 6-phosphate. Reaction R08575 (fsa), as in step 2 of module M00007.
(8) D-Erythrose 4-phosphate + D-Xylulose 5-phosphate <=> D-Fructose 6-phosphate + D-Glyceraldehyde 3-phosphate. Reaction R01067 (tkt, IGS68_16030, IGS68_16035), as in step 1 of module M00007.
(9) D-Fructose 6-phosphate <=> alpha-D-Glucose 6-phosphate. alpha-D-Glucose 6-phosphate <=> D-Fructose 6-phosphate (R13199, EC 5.3.1.9). Catalysed by glucose-6-phosphate isomerase: pgi (IGS68_20335).
(10) alpha-D-Glucose 6-phosphate <=> beta-D-Glucose 6-phosphate (R02739, EC 5.3.1.9). Catalysed by glucose-6-phosphate isomerase: pgi.

Formaldehyde assimilation, ribulose monophosphate pathway (module M00345, partly present)
(1) D-Ribulose 5-phosphate + Formaldehyde <=> D-arabino-Hex-3-ulose 6-phosphate. Reaction R05338. No gene is listed for this step.
(2) D-arabino-Hex-3-ulose 6-phosphate <=> D-Fructose 6-phosphate (R05339, EC 5.3.1.27). Catalysed by 6-phospho-3-hexuloisomerase: IGS68_31905.
(3) D-Fructose 6-phosphate => D-Fructose 1,6-bisphosphate. ATP + D-Fructose 6-phosphate <=> ADP + D-Fructose 1,6-bisphosphate (R00756, EC 2.7.1.11). Catalysed by ATP-dependent phosphofructokinase / diphosphate-dependent phosphofructokinase: IGS68_07025.
(4) D-Fructose 1,6-bisphosphate <=> D-Glyceraldehyde 3-phosphate. D-Fructose 1,6-bisphosphate <=> Glycerone phosphate + D-Glyceraldehyde 3-phosphate (R01068, EC 4.1.2.13). Catalysed by fructose-bisphosphate aldolase, class II: IGS68_23925; fructose-bisphosphate aldolase, class I: IGS68_06735.

Entner-Doudoroff pathway, glucose-6P => glyceraldehyde-3P + pyruvate (module M00008, partly present)
(1) beta-D-Glucose 6-phosphate => D-Glucono-1,5-lactone 6-phosphate. Reaction R02736 (zwf), as in step 1 of module M00004.
(2) D-Glucono-1,5-lactone 6-phosphate => 6-Phospho-D-gluconate. Reaction R02035. No gene is listed for this step.
(3) 6-Phospho-D-gluconate => 2-Dehydro-3-deoxy-6-phospho-D-gluconate. 6-Phospho-D-gluconate <=> 2-Dehydro-3-deoxy-6-phospho-D-gluconate + H2O (R02036, EC 4.2.1.12). Catalysed by phosphogluconate dehydratase: IGS68_15215.
(4) 2-Dehydro-3-deoxy-6-phospho-D-gluconate <=> D-Glyceraldehyde 3-phosphate + Pyruvate (R05605, EC 4.1.2.14). Catalysed by 2-dehydro-3-deoxyphosphogluconate aldolase / (4S)-4-hydroxy-2-oxoglutarate aldolase: eda (IGS68_15220).

Further reactions
D-Ribose 5-phosphate <=> 5-Phospho-alpha-D-ribose 1-diphosphate. ATP + D-Ribose 5-phosphate <=> AMP + 5-Phospho-alpha-D-ribose 1-diphosphate (R01049, EC 2.7.6.1). Catalysed by ribose-phosphate pyrophosphokinase: IGS68_04280.
2-Dehydro-3-deoxy-D-gluconate => 2-Dehydro-3-deoxy-6-phospho-D-gluconate. ATP + 2-Dehydro-3-deoxy-D-gluconate <=> ADP + 2-Dehydro-3-deoxy-6-phospho-D-gluconate (R01541, EC 2.7.1.45). Catalysed by 2-dehydro-3-deoxygluconokinase: IGS68_12070.
D-Fructose 6-phosphate <=> D-Fructose 1,6-bisphosphate. Diphosphate + D-Fructose 6-phosphate <=> Orthophosphate + D-Fructose 1,6-bisphosphate (R00764, EC 2.7.1.90). Catalysed by ATP-dependent phosphofructokinase / diphosphate-dependent phosphofructokinase: IGS68_07025.
D-Fructose 1,6-bisphosphate => D-Fructose 6-phosphate. D-Fructose 1,6-bisphosphate + H2O <=> D-Fructose 6-phosphate + Orthophosphate (R00762, EC 3.1.3.11). Catalysed by fructose-1,6-bisphosphatase II / sedoheptulose-1,7-bisphosphatase: glpX (IGS68_16075).
alpha-D-Glucose 6-phosphate <=> beta-D-Fructose 6-phosphate (R02740, EC 5.3.1.9). Catalysed by glucose-6-phosphate isomerase: pgi.
D-Gluconic acid => 2-Keto-D-gluconic acid. D-Gluconic acid + FAD <=> 2-Keto-D-gluconic acid + FADH2 (R01741, EC 1.1.99.3). Catalysed by gluconate 2-dehydrogenase alpha chain: IGS68_25670; gluconate 2-dehydrogenase gamma chain: IGS68_25675.
D-Glycerate => 2-Phospho-D-glycerate. D-Glycerate + ATP <=> 2-Phospho-D-glycerate + ADP (R08572, EC 2.7.1.165). Catalysed by glycerate 2-kinase: IGS68_09935.
D-Glucose => D-Glucono-1,5-lactone. D-Glucose + Quinone <=> D-Glucono-1,5-lactone + Hydroquinone (R00305, EC 1.1.5.9). Catalysed by glucose dehydrogenase: IGS68_32360.
D-Glucono-1,5-lactone => D-Gluconic acid. D-Glucono-1,5-lactone + H2O <=> D-Gluconic acid (R01519, EC 3.1.1.17). Catalysed by gluconolactonase: IGS68_13985, IGS68_18925.
D-Ribose <=> D-Ribose 5-phosphate. ATP + D-Ribose <=> ADP + D-Ribose 5-phosphate (R01051, EC 2.7.1.15). Catalysed by ribokinase: IGS68_13065, IGS68_18940, IGS68_31575.
alpha-D-Ribose 1-phosphate <=> D-Ribose 5-phosphate (R01057, EC 5.4.2.2). Catalysed by phosphoglucomutase: IGS68_06085.
beta-D-Glucose <=> D-Glucono-1,5-lactone. beta-D-Glucose + NAD+ <=> D-Glucono-1,5-lactone + NADH + H+ (R01520, EC 1.1.1.47). Catalysed by glucose 1-dehydrogenase: IGS68_13020.
beta-D-Glucose <=> D-Glucono-1,5-lactone. beta-D-Glucose + NADP+ <=> D-Glucono-1,5-lactone + NADPH + H+ (R01521, EC 1.1.1.47). Catalysed by glucose 1-dehydrogenase: IGS68_13020.
2-Deoxy-D-ribose 5-phosphate <=> D-Glyceraldehyde 3-phosphate. 2-Deoxy-D-ribose 5-phosphate <=> D-Glyceraldehyde 3-phosphate + Acetaldehyde (R01066, EC 4.1.2.4). Catalysed by deoxyribose-phosphate aldolase: deoC (IGS68_02145).
Deoxyribose <=> 2-Deoxy-D-ribose 5-phosphate. 2-Deoxy-D-ribose 5-phosphate + ADP <=> Deoxyribose + ATP (R02750, EC 2.7.1.15). Catalysed by ribokinase: IGS68_13065, IGS68_18940, IGS68_31575.
D-Glucose => D-Glucono-1,5-lactone. D-Glucose + Ubiquinone <=> D-Glucono-1,5-lactone + Ubiquinol (R06620, EC 1.1.5.2). Catalysed by quinoprotein glucose dehydrogenase: IGS68_25085.

Modules complete in this genome
Glucuronate degradation, glucuronate => pyruvate + glyceraldehyde-3P (M00061)
PRPP biosynthesis, ribose-5P => PRPP (M00005)
Pentose phosphate pathway, non-oxidative phase, fructose-6P => ribose-5P (M00007)
